Protoporphyrin-IX biosynthesis in Saccharopolyspora dendranthemae

Class: Porphyrin-containing compound metabolism. Proteins placed by automatic annotation (unreviewed entries).

Sub-pathway: 5-aminolevulinate from L-glutamyl-tRNA(Glu)
Step 1 of 2: glutamyl-tRNA reductase (EC 1.2.1.70). Genes: hemA (FHU35_13635, A0A561U6C2)
  (S)-4-amino-5-oxopentanoate + tRNA(Glu) + NADP(+) = L-glutamyl-tRNA(Glu) + NADPH + H(+) [RHEA:12344]
Step 2 of 2: glutamate-1-semialdehyde 2,1-aminomutase (EC 5.4.3.8). Genes: hemL (FHU35_13649, A0A561U6D3)
  (S)-4-amino-5-oxopentanoate = 5-aminolevulinate [RHEA:14265]

Sub-pathway: coproporphyrinogen-III from 5-aminolevulinate
Step 1 of 4: porphobilinogen synthase (EC 4.2.1.24). Genes: FHU35_13639 (A0A561U6C6)
  2 5-aminolevulinate = porphobilinogen + 2 H2O + H(+) [RHEA:24064]
Step 4 of 4: uroporphyrinogen decarboxylase (EC 4.1.1.37). Genes: hemE (FHU35_14318, A0A561U3V1)
  uroporphyrinogen III + 4 H(+) = coproporphyrinogen III + 4 CO2 [RHEA:19865]
